Nitrate reduction (assimilation) in Psychrobacter phenylpyruvicus

Class: Nitrogen metabolism. Proteins placed by automatic annotation (unreviewed entries).

Other members. Genes: NCTC10526_01409 (A0A379LMR0)
